MapMan bin: RNA biosynthesis > RNA polymerase III-dependent transcription > TFIIIc transcription factor complex > component TFC4/Tau131
Species: Spirodela polyrhiza
Database: MapMan bin assignment (MapMan store resource 545)
Identifier: 15.4.4.4
Parent bin: RNA biosynthesis > RNA polymerase III-dependent transcription > TFIIIc transcription factor complex

Genes assigned to this bin (1):
- spipo7g0064100
